MapMan bin: Cytoskeleton organisation > cytoskeleton-plasma membrane-cell wall interface > integrin-like protein (AT14a)
Species: Tripterygium wilfordii
Database: MapMan bin assignment (PLAZA 5.0)
Identifier: 20.6.1
Parent bin: Cytoskeleton organisation > cytoskeleton-plasma membrane-cell wall interface

Genes assigned to this bin (6):
TWI09G0356 TWI31G1269 TWI53G1697 TWI73G0528 TWI75G0560 TWI79G1335
